A KEGG organism pathway
Organism: Aestuarium zhoushanense (Prokaryotes > Bacteria > Alphaproteobacteria > Aestuarium)
The steps and any description are KEGG's general ones. This genome's genes are matched to them by orthology.

Reactions
  sn-Glycerol 3-phosphate => 1-Acyl-sn-glycerol 3-phosphate. sn-Glycerol 3-phosphate + Acyl-CoA <=> 1-Acyl-sn-glycerol 3-phosphate + CoA (R00851, EC 2.3.1.15). Catalysed by glycerol-3-phosphate O-acyltransferase: B9057_00665.
  1-Acyl-sn-glycerol 3-phosphate => Phosphatidate. Phosphatidate + CoA <=> 1-Acyl-sn-glycerol 3-phosphate + Acyl-CoA (R02241, EC 2.3.1.51). Catalysed by 1-acyl-sn-glycerol-3-phosphate acyltransferase: B9057_11535.
  Glycerol => sn-Glycerol 3-phosphate. ATP + Glycerol <=> ADP + sn-Glycerol 3-phosphate (R00847, EC 2.7.1.30). Catalysed by glycerol kinase: B9057_12140.
  Acyl phosphate + sn-Glycerol 3-phosphate => 1-Acyl-sn-glycerol 3-phosphate. Acyl phosphate + sn-Glycerol 3-phosphate <=> 1-Acyl-sn-glycerol 3-phosphate + Orthophosphate (R12241, EC 2.3.1.275). Catalysed by acyl phosphate:glycerol-3-phosphate acyltransferase: B9057_11625.
  1,2-Diacyl-sn-glycerol => Phosphatidate. ATP + 1,2-Diacyl-sn-glycerol <=> ADP + Phosphatidate (R02240, EC 2.7.1.107). Catalysed by diacylglycerol kinase (ATP): B9057_01570.
  D-Glyceraldehyde <=> D-Glycerate. D-Glyceraldehyde + NAD+ + H2O <=> D-Glycerate + NADH + H+ (R01752, EC 1.2.1.3). Catalysed by aldehyde dehydrogenase (NAD+): B9057_00165, B9057_02520.
  D-Glycerate => 2-Phospho-D-glycerate. D-Glycerate + ATP <=> 2-Phospho-D-glycerate + ADP (R08572, EC 2.7.1.165). Catalysed by glycerate 2-kinase: B9057_05205.
  Acyl-[acyl-carrier protein] => Acyl phosphate. Acyl-[acyl-carrier protein] + Orthophosphate <=> Acyl phosphate + Acyl-carrier protein (R12240, EC 2.3.1.274). Catalysed by phosphate acyltransferase: B9057_08045.

This pathway is Glycerolipid metabolism - Aestuarium zhoushanense.
KEGG pathway rbz00561
Class: Metabolism > Lipid metabolism
